Nitrotoluene degradation in unclassified Lachnospiraceae (metagenomic species pangenome msp_1428)
Subsystem of Gut microbiome atlas model msp_1428, a genome-scale metabolic model of unclassified Lachnospiraceae (metagenomic species pangenome msp_1428). It holds 3 reactions.
The model file names no subsystems; reactions are grouped by the subsystem or pathway that their identifiers have in BiGG, VMH, KEGG or MetaCyc, so a group may be only a fragment of its pathway.

1. rxn07804, EC 1.-.-.-
   2 NADPH + 2 H+ + Trinitrotoluene → H2O + 2 NADP + 4-Hydroxylamino-2,6-dinitrotoluene  (cytosol)

2. rxn07807, EC 1.-.-.-
   2 NADH + 2 H+ + Trinitrotoluene → H2O + 2 NAD + 4-Hydroxylamino-2,6-dinitrotoluene  (cytosol)

3. rxn07832, EC 1.-.-.-
   2 NADH + 2 H+ + Trinitrotoluene ⇌ H2O + 2 NAD + 2-Hydroxylamino-4,6-dinitrotoluene  (cytosol)